Pentose phosphate pathway in Thryothorus ludovicianus

Class: Carbohydrate degradation. Proteins placed by automatic annotation (unreviewed entries).

Sub-pathway: D-ribose 5-phosphate from D-ribulose 5-phosphate (non-oxidative stage)
Step 1 of 1: ribose-5-phosphate isomerase (EC 5.3.1.6). Genes: Rpia (THRLUD_R11267, A0A7K7YII9)
  aldehydo-D-ribose 5-phosphate = D-ribulose 5-phosphate [RHEA:14657]

Sub-pathway: D-glyceraldehyde 3-phosphate and beta-D-fructose 6-phosphate from D-ribose 5-phosphate and D-xylulose 5-phosphate (non-oxidative stage)
Step 2 of 3: transaldolase (EC 2.2.1.2). Genes: Taldo1 (THRLUD_R10030, A0A7K7Y7Y7)
  D-sedoheptulose 7-phosphate + D-glyceraldehyde 3-phosphate = D-erythrose 4-phosphate + beta-D-fructose 6-phosphate [RHEA:17053]

Sub-pathway: D-ribulose 5-phosphate from D-glucose 6-phosphate (oxidative stage)
Step 1 of 3: glucose-6-phosphate dehydrogenase (NADP(+)) (EC 1.1.1.49); glucose-6-phosphate dehydrogenase [NAD(P)(+)] (EC 1.1.1.363). Genes: G6pdx (THRLUD_R14581, A0A7K7YQ68)
  D-glucose 6-phosphate + NADP(+) = 6-phospho-D-glucono-1,5-lactone + NADPH + H(+) [RHEA:15841]
Step 2 of 3: 6-phosphogluconolactonase (EC 3.1.1.31); glucose-6-phosphate dehydrogenase (NADP(+)) (EC 1.1.1.49); glucose-6-phosphate dehydrogenase [NAD(P)(+)] (EC 1.1.1.363); glucose 1-dehydrogenase [NAD(P)(+)] (EC 1.1.1.47). Genes: H6pd (THRLUD_R07834, A0A7K7YN95)
  6-phospho-D-glucono-1,5-lactone + H2O = 6-phospho-D-gluconate + H(+) [RHEA:12556]
  D-glucose 6-phosphate + NADP(+) = 6-phospho-D-glucono-1,5-lactone + NADPH + H(+) [RHEA:15841]
  D-glucose 6-phosphate + NAD(+) = 6-phospho-D-glucono-1,5-lactone + NADH + H(+) [RHEA:38215]
  D-glucose + NADP(+) = D-glucono-1,5-lactone + NADPH + H(+) [RHEA:14405]
  D-galactose 6-phosphate + NADP(+) = 6-phospho-D-galactono-1,5-lactone + NADPH + H(+) [RHEA:62072]
  D-glucose 6-sulfate + NADP(+) = 6-sulfo-D-glucono-1,5-lactone + NADPH + H(+) [RHEA:62080]
  D-glucose + NAD(+) = D-glucono-1,5-lactone + NADH + H(+) [RHEA:14293]
  D-glucosamine 6-phosphate + NADP(+) = 2-amino-2-deoxy-6-phospho-D-glucono-1,5-lactone + NADPH + 2 H(+) [RHEA:62088]
  2-deoxy-D-glucose 6-phosphate + NAD(+) = 2-deoxy-6-phospho-D-glucono-1,5-lactone + NADH + H(+) [RHEA:62064]
  D-galactose 6-phosphate + NAD(+) = 6-phospho-D-galactono-1,5-lactone + NADH + H(+) [RHEA:62076]
  2-deoxy-D-glucose 6-phosphate + NADP(+) = 2-deoxy-6-phospho-D-glucono-1,5-lactone + NADPH + H(+) [RHEA:62068]
Step 3 of 3: phosphogluconate dehydrogenase (NADP(+)-dependent, decarboxylating) (EC 1.1.1.44). Genes: Pgd (THRLUD_R10687, A0A7K7YMU4)
  6-phospho-D-gluconate + NADP(+) = D-ribulose 5-phosphate + CO2 + NADPH [RHEA:10116]
